Target: Cd33
Organism: Mus musculus (translated from human by orthology)
Evidence: text mining, prediction, high-throughput screens or automatic expansion of pathway diagrams; not curated as such by hand
Identifier: Q63994
Protein name: Myeloid cell surface antigen CD33

Text-mined or predicted regulation:
Egfr (Epidermal growth factor receptor) acts on Cd33 [NetworKIN; PMID 17570479]
Lyn (Tyrosine-protein kinase Lyn) acts on Cd33 [NetworKIN; PMID 17570479]
Cebpa (CCAAT/enhancer-binding protein alpha) induces transcription of Cd33 [GEREDB; PMID 19259613]
Hlf (Transcription factor HLF) induces transcription of Cd33 [ExTRI; PMID 20147975]
Sp1 induces transcription of Cd33 [ExTRI, RegNetwork, TRED, DoRothEA confidence D; PMID 9734649]
Transcription factors without a cited paper, each regulates transcription of Cd33: Ctcf, Egr1, Esr1, Fos, Foxa1, Stat1, Tal1 [PAZAR, DoRothEA confidence D]; Hes1, Zbtb11 [ReMap, DoRothEA confidence D]